L-valine biosynthesis in Massiliimalia timonensis

Class: Amino-acid biosynthesis. Proteins placed by automatic annotation (unreviewed entries).

Sub-pathway: L-valine from pyruvate
Step 1 of 4: acetolactate synthase (EC 2.2.1.6). Genes: ilvB (H8702_07765, A0A8J6PCX3), ilvN (H8702_07770, A0A8J6TQD1), ilvB (H8702_04870, A0A8J6TUA9), ilvN (H8702_04865, A0A8J6TYU2)
  2 pyruvate + H(+) = (2S)-2-acetolactate + CO2 [RHEA:25249]
Step 2 of 4: ketol-acid reductoisomerase (NADP(+)) (EC 1.1.1.86); ketol-acid reductoisomerase [NAD(P)(+)] (EC 1.1.1.383). Genes: ilvC (H8702_07775, A0A8J6TXD5)
  (2R)-2,3-dihydroxy-3-methylbutanoate + NADP(+) = (2S)-2-acetolactate + NADPH + H(+) [RHEA:22068]
  (2R,3R)-2,3-dihydroxy-3-methylpentanoate + NADP(+) = (S)-2-ethyl-2-hydroxy-3-oxobutanoate + NADPH + H(+) [RHEA:13493]
Step 3 of 4: dihydroxy-acid dehydratase (EC 4.2.1.9). Genes: ilvD (H8702_05345, A0A8J6PDM5)
  (2R)-2,3-dihydroxy-3-methylbutanoate = 3-methyl-2-oxobutanoate + H2O [RHEA:24809]
Step 3 of 4: dihydroxy-acid dehydratase (EC 4.2.1.9). Genes: ilvD (H8702_05865, A0A8J6P772)
  (2R,3R)-2,3-dihydroxy-3-methylpentanoate = (S)-3-methyl-2-oxopentanoate + H2O [RHEA:27694]
  (2R)-2,3-dihydroxy-3-methylbutanoate = 3-methyl-2-oxobutanoate + H2O [RHEA:24809]
Step 4 of 4: branched-chain-amino-acid transaminase (EC 2.6.1.42). Genes: H8702_05540 (A0A8J6TX40)
  L-leucine + 2-oxoglutarate = 4-methyl-2-oxopentanoate + L-glutamate [RHEA:18321]
  L-valine + 2-oxoglutarate = 3-methyl-2-oxobutanoate + L-glutamate [RHEA:24813]
  L-isoleucine + 2-oxoglutarate = (S)-3-methyl-2-oxopentanoate + L-glutamate [RHEA:24801]
